A KEGG organism pathway
Organism: Bacillus rossius redtenbacheri (Eukaryotes > Animals > Insects > other Insecta)
Derived from the reference map by orthology, which does not show that the pathway is active here.

[Reactions]
Riboflavin => FMN. ATP + Riboflavin <=> ADP + FMN (R00549, EC 2.7.1.26). Catalysed by riboflavin kinase: Rfk (134535985).
FMN => FAD. ATP + FMN <=> Diphosphate + FAD (R00161, EC 2.7.7.2). Catalysed by FAD synthetase: 134531160.
FMN => Riboflavin. FMN + H2O <=> Riboflavin + Orthophosphate (R00548, EC 3.1.3.2). Catalysed by low molecular weight phosphotyrosine protein phosphatase: 134546211; lysosomal acid phosphatase: 134528573, 134529155, 134530821, 134530822, 134530824, 134530825, 134541944, 134541946, 134541948, 134542291, 134542293, 134542305, 134542307, 134542414, 134542503.
Riboflavin => Reduced riboflavin. Reduced riboflavin + NADP+ <=> Riboflavin + NADPH + H+ (R05707, EC 1.5.1.30). Catalysed by biliverdin reductase / flavin reductase: 134535992.
FAD => FADH2. FAD + NADPH + H+ <=> FADH2 + NADP+ (R09520, EC 1.5.1.30). Catalysed by biliverdin reductase / flavin reductase: 134535992.

The pathway described above: Riboflavin metabolism - Bacillus rossius redtenbacheri
KEGG pathway bror00740
Class: Metabolism > Metabolism of cofactors and vitamins
